Organism: Oryza sativa ssp. japonica
Source: MapMan bin assignment (PLAZA 5.0)

O-galactosyltransferase (6):
- LOC107276423 (hydroxyproline O-galactosyltransferase GALT2)
- LOC4326981 (hydroxyproline O-galactosyltransferase GALT3)
- LOC4334481 (hydroxyproline O-galactosyltransferase GALT6)
- LOC4342643 (hydroxyproline O-galactosyltransferase GALT6)
- LOC4342645 (hydroxyproline O-galactosyltransferase GALT6)
- LOC4344592 (hydroxyproline O-galactosyltransferase GALT2)

Subgroup 2 (3):
LOC4340286, LOC107275810, LOC4345458

MapMan bin: Cell wall organisation > cell wall proteins > hydroxyproline-rich glycoprotein activities > arabinogalactan-protein activities > arabinogalactan protein glycosylation
Identifier: 21.4.1.1.5
Parent bin: Cell wall organisation > cell wall proteins > hydroxyproline-rich glycoprotein activities > arabinogalactan-protein activities
Child terms with annotated genes: Cell wall organisation > cell wall proteins > hydroxyproline-rich glycoprotein activities > arabinogalactan-protein activities > arabinogalactan protein glycosylation > hydroxyproline O-galactosyltransferase (GALT) (6); Cell wall organisation > cell wall proteins > hydroxyproline-rich glycoprotein activities > arabinogalactan-protein activities > arabinogalactan protein glycosylation > hydroxyproline-O-galactosyltransferase (HPGT) (3)
